Complex: Predicted complex ATPAF1-MTG2-TATDN1
Organism: Homo sapiens
Complex Portal accession: CPX-15324

Components:
ATPAF1 (ATP synthase mitochondrial F1 complex assembly factor 1, UniProt Q5TC12)
TATDN1 (Deoxyribonuclease TATDN1, UniProt Q6P1N9)
MTG2 (Mitochondrial ribosome-associated GTPase 2, UniProt Q9H4K7)

hu.MAP: huMAP3_06941.1
Evidence: machine learning method evidence used in automatic assertion (ECO:0008004)